One subsystem of Path2Models BMID000000142775, a genome-scale metabolic model of Phaeobacter gallaeciensis (strain ATCC 700781 / DSM 17395 / CIP 105210 / NBRC 16654 / BS107): 43 reactions and 20 genes.
The model assigns no subsystems; reactions are grouped by the KEGG pathway of their KEGG reaction, so a group may be only a fragment of its pathway. Arrows are two-way because the pipeline did not curate directions.

1. R07765, EC 1.3.1.93
   H(+) + NADH(2-) + (2E)-Octadecenoyl-[acp] ⇌ Octadecanoyl-[acyl-carrier protein] + NAD(+)  (intracellular)
   Genes: PGA1_c04640 or PGA1_c16810

2. Hexadecanoyl-[acyl-carrier protein]:malonyl-CoA C-acyltransferase(decarboxylating, oxoacyl- and enoyl-reducing), EC 1.3.1.9, 2.3.1.86
   H(+) + NADH(2-) + trans-Hexadec-2-enoyl-[acp] ⇌ NAD(+) + palmitoyl-[acyl-carrier protein]  (intracellular)
   Genes: PGA1_c04640 or PGA1_c16810

3. R07762, EC 2.3.1.179, 2.3.1.199, 2.3.1.41
   CO(2) + 3-Oxostearoyl-[acp] + holo-[acyl-carrier protein] ⇌ carboxyacetyl-[acyl-carrier protein] + palmitoyl-[acyl-carrier protein]  (intracellular)
   Genes: PGA1_c17890 or PGA1_c04650

4. Hexadecanoyl-[acyl-carrier protein:malonyl-CoA C-acyltransferase(decarboxylating, oxoacyl- and enoyl-reducing and thioester-hydrolysing), EC 1.3.1.10, 2.3.1.85
   H(+) + trans-Hexadec-2-enoyl-[acp] + NADPH ⇌ NADP(+) + palmitoyl-[acyl-carrier protein]  (intracellular)
   Genes: PGA1_c04640 or PGA1_c16810

5. R07763, EC 1.1.1.100
   H(+) + 3-Oxostearoyl-[acp] + NADPH ⇌ 3-Hydroxyoctadecanoyl-[acp] + NADP(+)  (intracellular)
   Genes: PGA1_c10650 or PGA1_c17930 or PGA1_c31980

6. R07764, EC 4.2.1.134
   H2O + (2E)-Octadecenoyl-[acp] ⇌ 3-Hydroxyoctadecanoyl-[acp]  (intracellular)
   Genes: PGA1_c14300

7. (3R)-3-Hydroxypalmitoyl-[acyl-carrier-protein]:NADP+ oxidoreductase, EC 1.1.1.100, 2.3.1.85, 2.3.1.86
   H(+) + 3-oxopalmitoyl-[acyl-carrier protein] + NADPH ⇌ (3R)-3-Hydroxypalmitoyl-[acyl-carrier protein] + NADP(+)  (intracellular)
   Genes: PGA1_c10650 or PGA1_c17930 or PGA1_c31980

8. (3R)-3-Hydroxypalmitoyl-[acyl-carrier-protein] hydro-lyase, EC 2.3.1.85, 2.3.1.86, 4.2.1.59, 4.2.1.61
   H2O + trans-Hexadec-2-enoyl-[acp] ⇌ (3R)-3-Hydroxypalmitoyl-[acyl-carrier protein]  (intracellular)
   Genes: PGA1_c04660 or PGA1_c14300

9. (3R)-3-Hydroxytetradecanoyl-[acyl-carrier-protein]:NADP+ oxidoreductase, EC 1.1.1.100, 2.3.1.85, 2.3.1.86
   H(+) + 3-Oxotetradecanoyl-[acp] + NADPH ⇌ (3R)-3-Hydroxytetradecanoyl-[acyl-carrier protein] + NADP(+)  (intracellular)
   Genes: PGA1_c10650 or PGA1_c17930 or PGA1_c31980

10. (3R)-3-Hydroxypalmitoyl-[acyl-carrier-protein] hydro-lyase, EC 2.3.1.85, 2.3.1.86, 4.2.1.59, 4.2.1.61
   H2O + trans-Tetradec-2-enoyl-[acp] ⇌ (3R)-3-Hydroxytetradecanoyl-[acyl-carrier protein]  (intracellular)
   Genes: PGA1_c04660 or PGA1_c14300

11. (3R)-3-Hydroxydodecanoyl-[acyl-carrier-protein]:NADP+ oxidoreductase, EC 1.1.1.100, 2.3.1.85, 2.3.1.86
   H(+) + 3-Oxododecanoyl-[acp] + NADPH ⇌ (R)-3-Hydroxydodecanoyl-[acp] + NADP(+)  (intracellular)
   Genes: PGA1_c10650 or PGA1_c17930 or PGA1_c31980

12. (3R)-3-Hydroxybutanoyl-[acyl-carrier-protein] hydro-lyase, EC 2.3.1.85, 2.3.1.86, 4.2.1.58, 4.2.1.59, 4.2.1.60, 4.2.1.61
   H2O + trans-Dodec-2-enoyl-[acp] ⇌ (R)-3-Hydroxydodecanoyl-[acp]  (intracellular)
   Genes: PGA1_c04660 or PGA1_c14300

13. (3R)-3-Hydroxydecanoyl-[acyl-carrier-protein]:NADP+ oxidoreductase, EC 1.1.1.100, 2.3.1.85, 2.3.1.86
   H(+) + 3-Oxodecanoyl-[acp] + NADPH ⇌ (3R)-3-Hydroxydecanoyl-[acyl-carrier protein] + NADP(+)  (intracellular)
   Genes: PGA1_c10650 or PGA1_c17930 or PGA1_c31980

14. (3R)-3-Hydroxybutanoyl-[acyl-carrier-protein] hydro-lyase, EC 2.3.1.85, 2.3.1.86, 4.2.1.58, 4.2.1.59, 4.2.1.60, 4.2.1.61
   H2O + trans-Dec-2-enoyl-[acp] ⇌ (3R)-3-Hydroxydecanoyl-[acyl-carrier protein]  (intracellular)
   Genes: PGA1_c04660 or PGA1_c14300

15. (3R)-3-Hydroxyoctanoyl-[acyl-carrier-protein]:NADP+ oxidoreductase, EC 1.1.1.100, 2.3.1.85, 2.3.1.86
   H(+) + 3-Oxooctanoyl-[acp] + NADPH ⇌ (3R)-3-Hydroxyoctanoyl-[acyl-carrier protein] + NADP(+)  (intracellular)
   Genes: PGA1_c10650 or PGA1_c17930 or PGA1_c31980

16. (3R)-3-Hydroxybutanoyl-[acyl-carrier-protein] hydro-lyase, EC 2.3.1.85, 2.3.1.86, 4.2.1.58, 4.2.1.59, 4.2.1.61
   H2O + trans-Oct-2-enoyl-[acp] ⇌ (3R)-3-Hydroxyoctanoyl-[acyl-carrier protein]  (intracellular)
   Genes: PGA1_c04660 or PGA1_c14300

17. (3R)-3-Hydroxyhexanoyl-[acyl-carrier-protein]:NADP+ oxidoreductase, EC 1.1.1.100, 2.3.1.85, 2.3.1.86
   H(+) + 3-Oxohexanoyl-[acp] + NADPH ⇌ (R)-3-Hydroxyhexanoyl-[acp] + NADP(+)  (intracellular)
   Genes: PGA1_c10650 or PGA1_c17930 or PGA1_c31980

18. (3R)-3-Hydroxybutanoyl-[acyl-carrier-protein] hydro-lyase, EC 2.3.1.85, 2.3.1.86, 4.2.1.58, 4.2.1.59
   H2O + trans-Hex-2-enoyl-[acp] ⇌ (R)-3-Hydroxyhexanoyl-[acp]  (intracellular)
   Genes: PGA1_c04660 or PGA1_c14300

19. (3R)-3-Hydroxybutanoyl-[acyl-carrier protein]:NADP+ oxidoreductase, EC 1.1.1.100, 2.3.1.85, 2.3.1.86
   H(+) + acetoacetyl-[acyl-carrier protein] + NADPH ⇌ NADP(+) + (3R)-3-Hydroxybutanoyl-[acyl-carrier protein]  (intracellular)
   Genes: PGA1_c10650 or PGA1_c17930 or PGA1_c31980

20. (3R)-3-Hydroxybutanoyl-[acyl-carrier-protein] hydro-lyase, EC 4.2.1.58, 4.2.1.59
   H2O + But-2-enoyl-[acyl-carrier protein] ⇌ (3R)-3-Hydroxybutanoyl-[acyl-carrier protein]  (intracellular)
   Genes: PGA1_c04660 or PGA1_c14300

21. Tetradecanoyl-[acyl-carrier protein]:malonyl-CoA C-acyltransferase(decarboxylating, oxoacyl- and enoyl-reducing and thioester-hydrolysing), EC 1.3.1.10, 2.3.1.85
   H(+) + trans-Tetradec-2-enoyl-[acp] + NADPH ⇌ NADP(+) + myristoyl-[acyl-carrier protein]  (intracellular)
   Genes: PGA1_c04640 or PGA1_c16810

22. Tetradecanoyl-[acyl-carrier protein]:malonyl-[acyl-carrier-protein] C-acyltransferase (decarboxylating), EC 2.3.1.179, 2.3.1.180, 2.3.1.41, 2.3.1.85, 2.3.1.86
   CO(2) + 3-oxopalmitoyl-[acyl-carrier protein] + holo-[acyl-carrier protein] ⇌ carboxyacetyl-[acyl-carrier protein] + myristoyl-[acyl-carrier protein]  (intracellular)
   Genes: PGA1_c17890 or PGA1_c04650

23. Acyl-[acyl-carrier-protein]:malonyl-[acyl-carrier-protein] C-acyltransferase (decarboxylating), EC 2.3.1.179, 2.3.1.180, 2.3.1.41, 2.3.1.85, 2.3.1.86
   acetyl-[acyl-carrier protein] + carboxyacetyl-[acyl-carrier protein] ⇌ acetoacetyl-[acyl-carrier protein] + CO(2) + holo-[acyl-carrier protein]  (intracellular)
   Genes: PGA1_c11240 or PGA1_c13690 or PGA1_c13730 or PGA1_c04650 or PGA1_c17890

24. acetyl-CoA:[acyl-carrier-protein] S-acetyltransferase, EC 2.3.1.179, 2.3.1.180, 2.3.1.38, 2.3.1.41, 2.3.1.85, 2.3.1.86
   CoA + acetyl-[acyl-carrier protein] ⇌ acetyl-CoA(4-) + holo-[acyl-carrier protein]  (intracellular)
   Genes: PGA1_c11240 or PGA1_c13690 or PGA1_c13730

25. dodecanoyl-[acyl-carrier-protein]:malonyl-[acyl-carrier-protein] C-acyltransferase (decarboxylating), EC 2.3.1.179, 2.3.1.180, 2.3.1.41, 2.3.1.85, 2.3.1.86
   CO(2) + 3-Oxotetradecanoyl-[acp] + holo-[acyl-carrier protein] ⇌ carboxyacetyl-[acyl-carrier protein] + a dodecanoyl-[acp]  (intracellular)
   Genes: PGA1_c17890 or PGA1_c04650

26. Dodecanoyl-[acyl-carrier protein]:malonyl-CoA C-acyltransferase(decarboxylating, oxoacyl- and enoyl-reducing), EC 1.3.1.9, 2.3.1.86
   H(+) + NADH(2-) + trans-Dodec-2-enoyl-[acp] ⇌ a dodecanoyl-[acp] + NAD(+)  (intracellular)
   Genes: PGA1_c04640 or PGA1_c16810

27. Dodecanoyl-[acyl-carrier protein]: malonyl-CoA C-acyltransferase(decarboxylating, oxoacyl- and enoyl-reducing and thioester-hydrolysing), EC 1.3.1.10, 2.3.1.85
   H(+) + trans-Dodec-2-enoyl-[acp] + NADPH ⇌ NADP(+) + a dodecanoyl-[acp]  (intracellular)
   Genes: PGA1_c04640 or PGA1_c16810

28. Decanoyl-[acyl-carrier protein]:malonyl-CoA C-acyltransferase(decarboxylating, oxoacyl- and enoyl-reducing and thioester-hydrolysing), EC 1.3.1.10, 2.3.1.85
   H(+) + trans-Dec-2-enoyl-[acp] + NADPH ⇌ decanoyl-[acyl-carrier protein] + NADP(+)  (intracellular)
   Genes: PGA1_c04640 or PGA1_c16810

29. Decanoyl-[acyl-carrier protein]:malonyl-[acyl-carrier-protein] C-acyltransferase (decarboxylating), EC 2.3.1.179, 2.3.1.180, 2.3.1.41, 2.3.1.85, 2.3.1.86
   CO(2) + 3-Oxododecanoyl-[acp] + holo-[acyl-carrier protein] ⇌ decanoyl-[acyl-carrier protein] + carboxyacetyl-[acyl-carrier protein]  (intracellular)
   Genes: PGA1_c17890 or PGA1_c04650

30. Decanoyl-[acyl-carrier protein]:malonyl-CoA C-acyltransferase(decarboxylating, oxoacyl- and enoyl-reducing), EC 1.3.1.9, 2.3.1.86
   H(+) + NADH(2-) + trans-Dec-2-enoyl-[acp] ⇌ decanoyl-[acyl-carrier protein] + NAD(+)  (intracellular)
   Genes: PGA1_c04640 or PGA1_c16810

31. Tetradecanoyl-[acyl-carrier protein]:malonyl-CoA C-acyltransferase(decarboxylating, oxoacyl- and enoyl-reducing), EC 1.3.1.9, 2.3.1.86
   H(+) + NADH(2-) + trans-Tetradec-2-enoyl-[acp] ⇌ myristoyl-[acyl-carrier protein] + NAD(+)  (intracellular)
   Genes: PGA1_c04640 or PGA1_c16810

32. Octanoyl-[acyl-carrier protein]:malonyl-CoA C-acyltransferase(decarboxylating, oxoacyl- and enoyl-reducing), EC 1.3.1.9, 2.3.1.86
   H(+) + NADH(2-) + trans-Oct-2-enoyl-[acp] ⇌ NAD(+) + octanoyl-[acyl-carrier protein]  (intracellular)
   Genes: PGA1_c04640 or PGA1_c16810

33. Hexanoyl-[acyl-carrier protein]:malonyl-CoA C-acyltransferase(decarboxylating, oxoacyl- and enoyl-reducing), EC 1.3.1.9, 2.3.1.86
   H(+) + NADH(2-) + trans-Hex-2-enoyl-[acp] ⇌ Hexanoyl-[acp] + NAD(+)  (intracellular)
   Genes: PGA1_c04640 or PGA1_c16810

34. hexanoyl-[acyl-carrier protein]:malonyl-[acyl-carrier-protein] C-acyltransferase (decarboxylating), EC 2.3.1.179, 2.3.1.180, 2.3.1.41, 2.3.1.85, 2.3.1.86
   CO(2) + 3-Oxooctanoyl-[acp] + holo-[acyl-carrier protein] ⇌ carboxyacetyl-[acyl-carrier protein] + Hexanoyl-[acp]  (intracellular)
   Genes: PGA1_c17890 or PGA1_c04650

35. Hexanoyl-[acyl-carrier protein]:oxoacyl- and enoyl-reducing and thioester-hydrolysing), EC 1.3.1.10, 2.3.1.85
   H(+) + trans-Hex-2-enoyl-[acp] + NADPH ⇌ Hexanoyl-[acp] + NADP(+)  (intracellular)
   Genes: PGA1_c04640 or PGA1_c16810

36. Octanoyl-[acyl-carrier protein]:malonyl-CoA C-acyltransferase(decarboxylating, oxoacyl- and enoyl-reducing and thioester-hydrolysing), EC 1.3.1.10, 2.3.1.85
   H(+) + trans-Oct-2-enoyl-[acp] + NADPH ⇌ NADP(+) + octanoyl-[acyl-carrier protein]  (intracellular)
   Genes: PGA1_c04640 or PGA1_c16810

37. Butyryl-[acyl-carrier protein]:malonyl-CoA C-acyltransferase(decarboxylating, oxoacyl- and enoyl-reducing and thioester-hydrolysing), EC 1.3.1.10
   H(+) + But-2-enoyl-[acyl-carrier protein] + NADPH ⇌ Butyryl-[acp] + NADP(+)  (intracellular)
   Genes: PGA1_c04640 or PGA1_c16810

38. butyryl-[acyl-carrier protein]:malonyl-[acyl-carrier-protein] C-acyltransferase (decarboxylating), EC 2.3.1.179, 2.3.1.180, 2.3.1.41, 2.3.1.85, 2.3.1.86
   CO(2) + 3-Oxohexanoyl-[acp] + holo-[acyl-carrier protein] ⇌ carboxyacetyl-[acyl-carrier protein] + Butyryl-[acp]  (intracellular)
   Genes: PGA1_c17890 or PGA1_c04650

39. Butyryl-[acyl-carrier protein]:malonyl-CoA C-acyltransferase(decarboxylating, oxoacyl- and enoyl-reducing), EC 1.3.1.9, 2.3.1.86
   H(+) + NADH(2-) + But-2-enoyl-[acyl-carrier protein] ⇌ Butyryl-[acp] + NAD(+)  (intracellular)
   Genes: PGA1_c04640 or PGA1_c16810

40. Octanoyl-[acyl-carrier protein]:malonyl-[acyl-carrier-protein] C-acyltransferase (decarboxylating), EC 2.3.1.179, 2.3.1.180, 2.3.1.41, 2.3.1.85, 2.3.1.86
   CO(2) + 3-Oxodecanoyl-[acp] + holo-[acyl-carrier protein] ⇌ carboxyacetyl-[acyl-carrier protein] + octanoyl-[acyl-carrier protein]  (intracellular)
   Genes: PGA1_c17890 or PGA1_c04650

41. Malonyl-CoA:[acyl-carrier-protein] S-malonyltransferase, EC 2.3.1.0, 2.3.1.39, 2.3.1.85, 2.3.1.86
   CoA + carboxyacetyl-[acyl-carrier protein] ⇌ malonyl-CoA(5-) + holo-[acyl-carrier protein]  (intracellular)
   Genes: PGA1_c17940

42. Acetyl-CoA:carbon-dioxide ligase (ADP-forming), EC 6.4.1.2
   H(+) + malonyl-CoA(5-) + ADP + phosphate ⇌ acetyl-CoA(4-) + ATP + bicarbonate  (intracellular)
   Genes: PGA1_c12600 or PGA1_c12610 or PGA1_c30540 or PGA1_c31690

43. Palmitate:CoA ligase (AMP-forming), EC 6.2.1.12, 6.2.1.3
   diphosphate(3-) + AMP + palmitoyl-CoA ⇌ palmitate + CoA + ATP  (intracellular)
   Genes: PGA1_c02630 or PGA1_c25300 or PGA1_c32630

Genes: PGA1_c04640, PGA1_c16810, PGA1_c14300, PGA1_c17890, PGA1_c04650, PGA1_c10650, PGA1_c17930, PGA1_c31980, PGA1_c11240, PGA1_c13690, PGA1_c13730, PGA1_c04660, PGA1_c17940, PGA1_c02630, PGA1_c25300, PGA1_c32630, PGA1_c12600, PGA1_c12610, PGA1_c30540, PGA1_c31690

Subsystem: Fatty acid biosynthesis